Protein modification > phosphorylation > TKL protein kinase superfamily > LRR-VI protein kinase families > protein kinase (LRR-VI-2)
Magnolia biondii, MapMan bin assignment (PLAZA 5.0)

Identifier: 18.4.1.6.2
Parent bin: Protein modification > phosphorylation > TKL protein kinase superfamily > LRR-VI protein kinase families

Genes assigned to this bin (6):
MBI03_g43894_MAGBIO, MBI06_g08609_MAGBIO, MBI06_g45398_MAGBIO, MBI07_g09560_MAGBIO, MBI15_g40302_MAGBIO, MBI17_g23517_MAGBIO
